UMP biosynthesis via de novo pathway in Seriola lalandi dorsalis

Class: Pyrimidine metabolism. Proteins placed by automatic annotation (unreviewed entries).

Sub-pathway: (S)-dihydroorotate from bicarbonate
Step 2 of 3: aspartate carbamoyltransferase (EC 2.1.3.2); carbamoyl-phosphate synthase (glutamine-hydrolyzing) (EC 6.3.5.5); dihydroorotase (EC 3.5.2.3); carbamoyl-phosphate synthase (ammonia) (EC 6.3.4.16); glutaminase (EC 3.5.1.2). Genes: ENSSLDG00000007917.1 (A0A3B4WYE2)
  carbamoyl phosphate + L-aspartate = N-carbamoyl-L-aspartate + phosphate + H(+) [RHEA:20013]
  hydrogencarbonate + L-glutamine + 2 ATP + H2O = carbamoyl phosphate + L-glutamate + 2 ADP + phosphate + 2 H(+) [RHEA:18633]
  (S)-dihydroorotate + H2O = N-carbamoyl-L-aspartate + H(+) [RHEA:24296]
  hydrogencarbonate + NH4(+) + 2 ATP = carbamoyl phosphate + 2 ADP + phosphate + 2 H(+) [RHEA:18029]
  L-glutamine + H2O = L-glutamate + NH4(+) [RHEA:15889]

Sub-pathway: orotate from (S)-dihydroorotate (quinone route)
Step 1 of 1: dihydroorotate dehydrogenase (quinone) (EC 1.3.5.2). Genes: ENSSLDG00000021516.1 (A0A3B4YI02)
  (S)-dihydroorotate + a quinone = orotate + a quinol [RHEA:30187]

Sub-pathway: UMP from orotate
Step 2 of 2: orotidine-5'-phosphate decarboxylase (EC 4.1.1.23). Genes: ENSSLDG00000022559.1 (A0A3B4YM33)
  orotidine 5'-phosphate + H(+) = UMP + CO2 [RHEA:11596]
Step 2 of 2: orotidine-5'-phosphate decarboxylase (EC 4.1.1.23); orotate phosphoribosyltransferase (EC 2.4.2.10). Genes: ENSSLDG00000022454.1 (A0A3B4YEP5)
  orotidine 5'-phosphate + H(+) = UMP + CO2 [RHEA:11596]
  orotidine 5'-phosphate + diphosphate = orotate + 5-phospho-alpha-D-ribose 1-diphosphate [RHEA:10380]
